A KEGG organism pathway
Organism: Spongiibacter nanhainus (Prokaryotes > Bacteria > other Gammaproteobacteria > Spongiibacter)
Projected from a reference pathway through KEGG orthologs, so not all of it need apply to this organism.
Only part of this genome's gene assignments is listed here.

[Interactions and regulation (reference wiring, genes placed by orthology)]
* Cobamide coenzyme activates scpA.
* Cobamide coenzyme binds meaB.
* meaB binds scpA.

[Genes]
* metH (I6N98_08760): 5-methyltetrahydrofolate--homocysteine methyltransferase [K00548; EC 2.1.1.13]
* scpA (I6N98_09405): methylmalonyl-CoA mutase [K01847; EC 5.4.99.2]
* meaB (I6N98_00775): GTPase [K07588; EC 3.6.5.-]
* meaB (I6N98_09400): GTPase [K07588; EC 3.6.5.-]

This pathway is Cobalamin transport and metabolism - Spongiibacter nanhainus.
KEGG pathway snan04980
Class: Organismal Systems > Digestive system
